# TRIUR3_08978 targets (part 3 of 3)

Organism: Triticum urartu
Source: PlantRegMap
Method: promoter scan with the factor's binding motif, no further support

Genes with the motif in their promoter, continued:
TRIUR3_24164, TRIUR3_24167, TRIUR3_24169, TRIUR3_24171, TRIUR3_24174, TRIUR3_24188, TRIUR3_24194, TRIUR3_24221, TRIUR3_24228, TRIUR3_24231, TRIUR3_24240, TRIUR3_24254, TRIUR3_24259, TRIUR3_24265, TRIUR3_24266, TRIUR3_24281, TRIUR3_24294, TRIUR3_24305, TRIUR3_24308, TRIUR3_24309, TRIUR3_24312, TRIUR3_24314, TRIUR3_24315, TRIUR3_24316, TRIUR3_24317,
TRIUR3_24320, TRIUR3_24322, TRIUR3_24331, TRIUR3_24346, TRIUR3_24355, TRIUR3_24357, TRIUR3_24367, TRIUR3_24373, TRIUR3_24379, TRIUR3_24383, TRIUR3_24384, TRIUR3_24399, TRIUR3_24402, TRIUR3_24403, TRIUR3_24409, TRIUR3_24418, TRIUR3_24420, TRIUR3_24426, TRIUR3_24431, TRIUR3_24438, TRIUR3_24441, TRIUR3_24454, TRIUR3_24455, TRIUR3_24456, TRIUR3_24465,
TRIUR3_24468, TRIUR3_24474, TRIUR3_24482, TRIUR3_24488, TRIUR3_24491, TRIUR3_24493, TRIUR3_24494, TRIUR3_24497, TRIUR3_24505, TRIUR3_24506, TRIUR3_24509, TRIUR3_24512, TRIUR3_24515, TRIUR3_24516, TRIUR3_24518, TRIUR3_24524, TRIUR3_24530, TRIUR3_24534, TRIUR3_24535, TRIUR3_24536, TRIUR3_24538, TRIUR3_24542, TRIUR3_24546, TRIUR3_24551, TRIUR3_24554,
TRIUR3_24555, TRIUR3_24558, TRIUR3_24563, TRIUR3_24573, TRIUR3_24581, TRIUR3_24587, TRIUR3_24591, TRIUR3_24592, TRIUR3_24596, TRIUR3_24598, TRIUR3_24599, TRIUR3_24611, TRIUR3_24614, TRIUR3_24617, TRIUR3_24620, TRIUR3_24624, TRIUR3_24626, TRIUR3_24629, TRIUR3_24633, TRIUR3_24636, TRIUR3_24652, TRIUR3_24656, TRIUR3_24663, TRIUR3_24670, TRIUR3_24675,
TRIUR3_24679, TRIUR3_24686, TRIUR3_24687, TRIUR3_24700, TRIUR3_24708, TRIUR3_24709, TRIUR3_24720, TRIUR3_24725, TRIUR3_24739, TRIUR3_24748, TRIUR3_24753, TRIUR3_24765, TRIUR3_24766, TRIUR3_24769, TRIUR3_24777, TRIUR3_24787, TRIUR3_24788, TRIUR3_24792, TRIUR3_24799, TRIUR3_24802, TRIUR3_24804, TRIUR3_24816, TRIUR3_24817, TRIUR3_24819, TRIUR3_24837,
TRIUR3_24845, TRIUR3_24853, TRIUR3_24872, TRIUR3_24885, TRIUR3_24896, TRIUR3_24897, TRIUR3_24900, TRIUR3_24904, TRIUR3_24913, TRIUR3_24922, TRIUR3_24931, TRIUR3_24941, TRIUR3_24943, TRIUR3_24945, TRIUR3_24946, TRIUR3_24949, TRIUR3_24954, TRIUR3_24959, TRIUR3_24963, TRIUR3_24968, TRIUR3_24970, TRIUR3_24976, TRIUR3_24982, TRIUR3_24990, TRIUR3_25004,
TRIUR3_25018, TRIUR3_25022, TRIUR3_25028, TRIUR3_25030, TRIUR3_25031, TRIUR3_25034, TRIUR3_25038, TRIUR3_25043, TRIUR3_25053, TRIUR3_25071, TRIUR3_25072, TRIUR3_25092, TRIUR3_25110, TRIUR3_25113, TRIUR3_25117, TRIUR3_25125, TRIUR3_25126, TRIUR3_25128, TRIUR3_25134, TRIUR3_25135, TRIUR3_25138, TRIUR3_25139, TRIUR3_25142, TRIUR3_25148, TRIUR3_25162,
TRIUR3_25163, TRIUR3_25175, TRIUR3_25181, TRIUR3_25186, TRIUR3_25189, TRIUR3_25192, TRIUR3_25218, TRIUR3_25220, TRIUR3_25221, TRIUR3_25231, TRIUR3_25236, TRIUR3_25237, TRIUR3_25238, TRIUR3_25239, TRIUR3_25252, TRIUR3_25263, TRIUR3_25272, TRIUR3_25276, TRIUR3_25282, TRIUR3_25288, TRIUR3_25289, TRIUR3_25300, TRIUR3_25302, TRIUR3_25304, TRIUR3_25308,
TRIUR3_25310, TRIUR3_25311, TRIUR3_25312, TRIUR3_25318, TRIUR3_25322, TRIUR3_25333, TRIUR3_25343, TRIUR3_25346, TRIUR3_25356, TRIUR3_25358, TRIUR3_25360, TRIUR3_25362, TRIUR3_25370, TRIUR3_25386, TRIUR3_25392, TRIUR3_25397, TRIUR3_25399, TRIUR3_25401, TRIUR3_25410, TRIUR3_25413, TRIUR3_25416, TRIUR3_25418, TRIUR3_25419, TRIUR3_25420, TRIUR3_25421,
TRIUR3_25424, TRIUR3_25428, TRIUR3_25436, TRIUR3_25440, TRIUR3_25459, TRIUR3_25461, TRIUR3_25463, TRIUR3_25465, TRIUR3_25482, TRIUR3_25484, TRIUR3_25488, TRIUR3_25491, TRIUR3_25502, TRIUR3_25507, TRIUR3_25515, TRIUR3_25518, TRIUR3_25522, TRIUR3_25532, TRIUR3_25533, TRIUR3_25544, TRIUR3_25554, TRIUR3_25555, TRIUR3_25558, TRIUR3_25559, TRIUR3_25563,
TRIUR3_25564, TRIUR3_25568, TRIUR3_25575, TRIUR3_25588, TRIUR3_25599, TRIUR3_25608, TRIUR3_25614, TRIUR3_25625, TRIUR3_25635, TRIUR3_25636, TRIUR3_25645, TRIUR3_25651, TRIUR3_25653, TRIUR3_25668, TRIUR3_25671, TRIUR3_25672, TRIUR3_25676, TRIUR3_25678, TRIUR3_25680, TRIUR3_25684, TRIUR3_25701, TRIUR3_25714, TRIUR3_25724, TRIUR3_25725, TRIUR3_25726,
TRIUR3_25736, TRIUR3_25740, TRIUR3_25745, TRIUR3_25747, TRIUR3_25748, TRIUR3_25749, TRIUR3_25751, TRIUR3_25760, TRIUR3_25762, TRIUR3_25763, TRIUR3_25766, TRIUR3_25768, TRIUR3_25770, TRIUR3_25777, TRIUR3_25783, TRIUR3_25788, TRIUR3_25793, TRIUR3_25796, TRIUR3_25817, TRIUR3_25821, TRIUR3_25835, TRIUR3_25843, TRIUR3_25848, TRIUR3_25850, TRIUR3_25857,
TRIUR3_25860, TRIUR3_25866, TRIUR3_25868, TRIUR3_25884, TRIUR3_25887, TRIUR3_25891, TRIUR3_25902, TRIUR3_25906, TRIUR3_25907, TRIUR3_25908, TRIUR3_25912, TRIUR3_25917, TRIUR3_25919, TRIUR3_25929, TRIUR3_25948, TRIUR3_25962, TRIUR3_25963, TRIUR3_25969, TRIUR3_25978, TRIUR3_25981, TRIUR3_25983, TRIUR3_25987, TRIUR3_25990, TRIUR3_25993, TRIUR3_25994,
TRIUR3_26005, TRIUR3_26007, TRIUR3_26011, TRIUR3_26012, TRIUR3_26014, TRIUR3_26020, TRIUR3_26024, TRIUR3_26032, TRIUR3_26038, TRIUR3_26039, TRIUR3_26048, TRIUR3_26049, TRIUR3_26058, TRIUR3_26064, TRIUR3_26066, TRIUR3_26069, TRIUR3_26073, TRIUR3_26074, TRIUR3_26075, TRIUR3_26076, TRIUR3_26082, TRIUR3_26084, TRIUR3_26094, TRIUR3_26101, TRIUR3_26103,
TRIUR3_26104, TRIUR3_26109, TRIUR3_26116, TRIUR3_26120, TRIUR3_26135, TRIUR3_26139, TRIUR3_26140, TRIUR3_26142, TRIUR3_26144, TRIUR3_26153, TRIUR3_26155, TRIUR3_26163, TRIUR3_26164, TRIUR3_26165, TRIUR3_26172, TRIUR3_26180, TRIUR3_26181, TRIUR3_26182, TRIUR3_26184, TRIUR3_26190, TRIUR3_26194, TRIUR3_26196, TRIUR3_26200, TRIUR3_26202, TRIUR3_26204,
TRIUR3_26217, TRIUR3_26221, TRIUR3_26229, TRIUR3_26232, TRIUR3_26246, TRIUR3_26249, TRIUR3_26257, TRIUR3_26270, TRIUR3_26271, TRIUR3_26284, TRIUR3_26288, TRIUR3_26291, TRIUR3_26321, TRIUR3_26330, TRIUR3_26331, TRIUR3_26336, TRIUR3_26341, TRIUR3_26348, TRIUR3_26350, TRIUR3_26351, TRIUR3_26354, TRIUR3_26363, TRIUR3_26367, TRIUR3_26371, TRIUR3_26375,
TRIUR3_26376, TRIUR3_26382, TRIUR3_26383, TRIUR3_26385, TRIUR3_26387, TRIUR3_26405, TRIUR3_26430, TRIUR3_26436, TRIUR3_26439, TRIUR3_26440, TRIUR3_26451, TRIUR3_26456, TRIUR3_26457, TRIUR3_26458, TRIUR3_26459, TRIUR3_26460, TRIUR3_26468, TRIUR3_26479, TRIUR3_26483, TRIUR3_26485, TRIUR3_26498, TRIUR3_26500, TRIUR3_26501, TRIUR3_26509, TRIUR3_26512,
TRIUR3_26514, TRIUR3_26516, TRIUR3_26520, TRIUR3_26533, TRIUR3_26542, TRIUR3_26546, TRIUR3_26550, TRIUR3_26551, TRIUR3_26552, TRIUR3_26556, TRIUR3_26557, TRIUR3_26558, TRIUR3_26563, TRIUR3_26564, TRIUR3_26572, TRIUR3_26576, TRIUR3_26589, TRIUR3_26595, TRIUR3_26606, TRIUR3_26611, TRIUR3_26614, TRIUR3_26623, TRIUR3_26628, TRIUR3_26636, TRIUR3_26640,
TRIUR3_26641, TRIUR3_26659, TRIUR3_26661, TRIUR3_26672, TRIUR3_26675, TRIUR3_26684, TRIUR3_26686, TRIUR3_26687, TRIUR3_26706, TRIUR3_26712, TRIUR3_26717, TRIUR3_26732, TRIUR3_26739, TRIUR3_26742, TRIUR3_26743, TRIUR3_26744, TRIUR3_26748, TRIUR3_26754, TRIUR3_26770, TRIUR3_26777, TRIUR3_26787, TRIUR3_26789, TRIUR3_26791, TRIUR3_26797, TRIUR3_26798,
TRIUR3_26800, TRIUR3_26809, TRIUR3_26823, TRIUR3_26839, TRIUR3_26843, TRIUR3_26848, TRIUR3_26851, TRIUR3_26863, TRIUR3_26867, TRIUR3_26875, TRIUR3_26880, TRIUR3_26886, TRIUR3_26892, TRIUR3_26893, TRIUR3_26900, TRIUR3_26905, TRIUR3_26906, TRIUR3_26916, TRIUR3_26925, TRIUR3_26943, TRIUR3_26946, TRIUR3_26966, TRIUR3_26973, TRIUR3_26979, TRIUR3_26984,
TRIUR3_26998, TRIUR3_27001, TRIUR3_27010, TRIUR3_27014, TRIUR3_27015, TRIUR3_27021, TRIUR3_27029, TRIUR3_27030, TRIUR3_27035, TRIUR3_27042, TRIUR3_27047, TRIUR3_27053, TRIUR3_27055, TRIUR3_27057, TRIUR3_27065, TRIUR3_27067, TRIUR3_27084, TRIUR3_27087, TRIUR3_27089, TRIUR3_27095, TRIUR3_27102, TRIUR3_27108, TRIUR3_27117, TRIUR3_27119, TRIUR3_27120,
TRIUR3_27122, TRIUR3_27123, TRIUR3_27131, TRIUR3_27145, TRIUR3_27146, TRIUR3_27152, TRIUR3_27154, TRIUR3_27155, TRIUR3_27158, TRIUR3_27163, TRIUR3_27166, TRIUR3_27167, TRIUR3_27174, TRIUR3_27178, TRIUR3_27181, TRIUR3_27188, TRIUR3_27194, TRIUR3_27204, TRIUR3_27210, TRIUR3_27215, TRIUR3_27216, TRIUR3_27226, TRIUR3_27228, TRIUR3_27231, TRIUR3_27235,
TRIUR3_27236, TRIUR3_27244, TRIUR3_27276, TRIUR3_27278, TRIUR3_27281, TRIUR3_27284, TRIUR3_27291, TRIUR3_27294, TRIUR3_27300, TRIUR3_27310, TRIUR3_27312, TRIUR3_27320, TRIUR3_27325, TRIUR3_27329, TRIUR3_27330, TRIUR3_27331, TRIUR3_27338, TRIUR3_27343, TRIUR3_27355, TRIUR3_27359, TRIUR3_27372, TRIUR3_27375, TRIUR3_27376, TRIUR3_27393, TRIUR3_27397,
TRIUR3_27406, TRIUR3_27417, TRIUR3_27418, TRIUR3_27419, TRIUR3_27426, TRIUR3_27441, TRIUR3_27448, TRIUR3_27460, TRIUR3_27479, TRIUR3_27480, TRIUR3_27483, TRIUR3_27488, TRIUR3_27496, TRIUR3_27498, TRIUR3_27505, TRIUR3_27506, TRIUR3_27519, TRIUR3_27531, TRIUR3_27533, TRIUR3_27540, TRIUR3_27544, TRIUR3_27550, TRIUR3_27555, TRIUR3_27561, TRIUR3_27563,
TRIUR3_27564, TRIUR3_27571, TRIUR3_27574, TRIUR3_27577, TRIUR3_27583, TRIUR3_27597, TRIUR3_27598, TRIUR3_27600, TRIUR3_27602, TRIUR3_27645, TRIUR3_27646, TRIUR3_27647, TRIUR3_27648, TRIUR3_27656, TRIUR3_27661, TRIUR3_27662, TRIUR3_27667, TRIUR3_27671, TRIUR3_27678, TRIUR3_27686, TRIUR3_27691, TRIUR3_27696, TRIUR3_27703, TRIUR3_27705, TRIUR3_27712,
TRIUR3_27716, TRIUR3_27719, TRIUR3_27726, TRIUR3_27741, TRIUR3_27754, TRIUR3_27756, TRIUR3_27763, TRIUR3_27766, TRIUR3_27771, TRIUR3_27775, TRIUR3_27779, TRIUR3_27807, TRIUR3_27810, TRIUR3_27811, TRIUR3_27830, TRIUR3_27839, TRIUR3_27840, TRIUR3_27864, TRIUR3_27865, TRIUR3_27869, TRIUR3_27871, TRIUR3_27888, TRIUR3_27903, TRIUR3_27905, TRIUR3_27908,
TRIUR3_27921, TRIUR3_27925, TRIUR3_27928, TRIUR3_27929, TRIUR3_27941, TRIUR3_27950, TRIUR3_27985, TRIUR3_27986, TRIUR3_27990, TRIUR3_28005, TRIUR3_28018, TRIUR3_28020, TRIUR3_28021, TRIUR3_28022, TRIUR3_28025, TRIUR3_28031, TRIUR3_28033, TRIUR3_28045, TRIUR3_28051, TRIUR3_28053, TRIUR3_28054, TRIUR3_28067, TRIUR3_28091, TRIUR3_28109, TRIUR3_28110,
TRIUR3_28115, TRIUR3_28134, TRIUR3_28137, TRIUR3_28147, TRIUR3_28163, TRIUR3_28168, TRIUR3_28189, TRIUR3_28191, TRIUR3_28198, TRIUR3_28202, TRIUR3_28203, TRIUR3_28209, TRIUR3_28212, TRIUR3_28213, TRIUR3_28223, TRIUR3_28228, TRIUR3_28231, TRIUR3_28237, TRIUR3_28249, TRIUR3_28257, TRIUR3_28274, TRIUR3_28275, TRIUR3_28278, TRIUR3_28283, TRIUR3_28294,
TRIUR3_28301, TRIUR3_28302, TRIUR3_28305, TRIUR3_28318, TRIUR3_28319, TRIUR3_28326, TRIUR3_28329, TRIUR3_28337, TRIUR3_28338, TRIUR3_28344, TRIUR3_28345, TRIUR3_28347, TRIUR3_28348, TRIUR3_28352, TRIUR3_28359, TRIUR3_28362, TRIUR3_28370, TRIUR3_28371, TRIUR3_28382, TRIUR3_28389, TRIUR3_28393, TRIUR3_28394, TRIUR3_28412, TRIUR3_28420, TRIUR3_28425,
TRIUR3_28431, TRIUR3_28442, TRIUR3_28449, TRIUR3_28451, TRIUR3_28454, TRIUR3_28462, TRIUR3_28467, TRIUR3_28476, TRIUR3_28481, TRIUR3_28486, TRIUR3_28487, TRIUR3_28494, TRIUR3_28499, TRIUR3_28505, TRIUR3_28507, TRIUR3_28509, TRIUR3_28511, TRIUR3_28530, TRIUR3_28541, TRIUR3_28567, TRIUR3_28572, TRIUR3_28573, TRIUR3_28578, TRIUR3_28580, TRIUR3_28610,
TRIUR3_28621, TRIUR3_28622, TRIUR3_28630, TRIUR3_28633, TRIUR3_28637, TRIUR3_28645, TRIUR3_28647, TRIUR3_28653, TRIUR3_28656, TRIUR3_28657, TRIUR3_28658, TRIUR3_28665, TRIUR3_28677, TRIUR3_28687, TRIUR3_28690, TRIUR3_28697, TRIUR3_28700, TRIUR3_28701, TRIUR3_28705, TRIUR3_28707, TRIUR3_28717, TRIUR3_28719, TRIUR3_28726, TRIUR3_28736, TRIUR3_28737,
TRIUR3_28741, TRIUR3_28744, TRIUR3_28755, TRIUR3_28756, TRIUR3_28766, TRIUR3_28772, TRIUR3_28778, TRIUR3_28782, TRIUR3_28786, TRIUR3_28789, TRIUR3_28790, TRIUR3_28799, TRIUR3_28804, TRIUR3_28807, TRIUR3_28809, TRIUR3_28825, TRIUR3_28827, TRIUR3_28832, TRIUR3_28833, TRIUR3_28835, TRIUR3_28837, TRIUR3_28840, TRIUR3_28850, TRIUR3_28851, TRIUR3_28856,
TRIUR3_28862, TRIUR3_28865, TRIUR3_28870, TRIUR3_28872, TRIUR3_28873, TRIUR3_28877, TRIUR3_28887, TRIUR3_28891, TRIUR3_28892, TRIUR3_28893, TRIUR3_28903, TRIUR3_28904, TRIUR3_28909, TRIUR3_28910, TRIUR3_28915, TRIUR3_28916, TRIUR3_28923, TRIUR3_28926, TRIUR3_28930, TRIUR3_28946, TRIUR3_28952, TRIUR3_28955, TRIUR3_28963, TRIUR3_28967, TRIUR3_28981,
TRIUR3_28985, TRIUR3_28986, TRIUR3_28994, TRIUR3_28997, TRIUR3_29015, TRIUR3_29019, TRIUR3_29025, TRIUR3_29026, TRIUR3_29032, TRIUR3_29037, TRIUR3_29038, TRIUR3_29049, TRIUR3_29063, TRIUR3_29072, TRIUR3_29082, TRIUR3_29093, TRIUR3_29095, TRIUR3_29097, TRIUR3_29105, TRIUR3_29110, TRIUR3_29113, TRIUR3_29117, TRIUR3_29124, TRIUR3_29127, TRIUR3_29135,
TRIUR3_29138, TRIUR3_29145, TRIUR3_29171, TRIUR3_29175, TRIUR3_29179, TRIUR3_29181, TRIUR3_29185, TRIUR3_29200, TRIUR3_29202, TRIUR3_29206, TRIUR3_29209, TRIUR3_29227, TRIUR3_29231, TRIUR3_29235, TRIUR3_29236, TRIUR3_29238, TRIUR3_29244, TRIUR3_29253, TRIUR3_29258, TRIUR3_29273, TRIUR3_29275, TRIUR3_29283, TRIUR3_29287, TRIUR3_29292, TRIUR3_29293,
TRIUR3_29300, TRIUR3_29301, TRIUR3_29308, TRIUR3_29313, TRIUR3_29333, TRIUR3_29339, TRIUR3_29341, TRIUR3_29342, TRIUR3_29349, TRIUR3_29376, TRIUR3_29379, TRIUR3_29381, TRIUR3_29387, TRIUR3_29391, TRIUR3_29404, TRIUR3_29413, TRIUR3_29420, TRIUR3_29422, TRIUR3_29424, TRIUR3_29426, TRIUR3_29427, TRIUR3_29434, TRIUR3_29436, TRIUR3_29442, TRIUR3_29445,
TRIUR3_29446, TRIUR3_29447, TRIUR3_29451, TRIUR3_29461, TRIUR3_29463, TRIUR3_29493, TRIUR3_29495, TRIUR3_29496, TRIUR3_29503, TRIUR3_29516, TRIUR3_29517, TRIUR3_29541, TRIUR3_29547, TRIUR3_29553, TRIUR3_29555, TRIUR3_29560, TRIUR3_29561, TRIUR3_29573, TRIUR3_29576, TRIUR3_29580, TRIUR3_29583, TRIUR3_29600, TRIUR3_29610, TRIUR3_29618, TRIUR3_29620,
TRIUR3_29622, TRIUR3_29635, TRIUR3_29641, TRIUR3_29642, TRIUR3_29645, TRIUR3_29646, TRIUR3_29651, TRIUR3_29655, TRIUR3_29660, TRIUR3_29664, TRIUR3_29667, TRIUR3_29674, TRIUR3_29675, TRIUR3_29678, TRIUR3_29680, TRIUR3_29684, TRIUR3_29686, TRIUR3_29696, TRIUR3_29699, TRIUR3_29702, TRIUR3_29704, TRIUR3_29709, TRIUR3_29714, TRIUR3_29722, TRIUR3_29728,
TRIUR3_29748, TRIUR3_29765, TRIUR3_29767, TRIUR3_29768, TRIUR3_29773, TRIUR3_29775, TRIUR3_29787, TRIUR3_29799, TRIUR3_29803, TRIUR3_29812, TRIUR3_29819, TRIUR3_29823, TRIUR3_29827, TRIUR3_29838, TRIUR3_29852, TRIUR3_29853, TRIUR3_29856, TRIUR3_29860, TRIUR3_29861, TRIUR3_29864, TRIUR3_29866, TRIUR3_29879, TRIUR3_29881, TRIUR3_29891, TRIUR3_29900,
TRIUR3_29908, TRIUR3_29916, TRIUR3_29920, TRIUR3_29943, TRIUR3_29948, TRIUR3_29959, TRIUR3_29967, TRIUR3_29987, TRIUR3_29990, TRIUR3_29993, TRIUR3_30000, TRIUR3_30014, TRIUR3_30022, TRIUR3_30024, TRIUR3_30025, TRIUR3_30027, TRIUR3_30029, TRIUR3_30030, TRIUR3_30032, TRIUR3_30035, TRIUR3_30046, TRIUR3_30068, TRIUR3_30069, TRIUR3_30076, TRIUR3_30079,
TRIUR3_30081, TRIUR3_30087, TRIUR3_30090, TRIUR3_30097, TRIUR3_30099, TRIUR3_30106, TRIUR3_30108, TRIUR3_30109, TRIUR3_30112, TRIUR3_30117, TRIUR3_30121, TRIUR3_30122, TRIUR3_30123, TRIUR3_30128, TRIUR3_30130, TRIUR3_30134, TRIUR3_30135, TRIUR3_30136, TRIUR3_30140, TRIUR3_30141, TRIUR3_30143, TRIUR3_30149, TRIUR3_30158, TRIUR3_30164, TRIUR3_30170,
TRIUR3_30177, TRIUR3_30182, TRIUR3_30188, TRIUR3_30192, TRIUR3_30199, TRIUR3_30227, TRIUR3_30228, TRIUR3_30229, TRIUR3_30238, TRIUR3_30247, TRIUR3_30249, TRIUR3_30250, TRIUR3_30252, TRIUR3_30253, TRIUR3_30267, TRIUR3_30276, TRIUR3_30277, TRIUR3_30279, TRIUR3_30284, TRIUR3_30285, TRIUR3_30288, TRIUR3_30292, TRIUR3_30318, TRIUR3_30331, TRIUR3_30333,
TRIUR3_30343, TRIUR3_30346, TRIUR3_30352, TRIUR3_30357, TRIUR3_30370, TRIUR3_30399, TRIUR3_30401, TRIUR3_30405, TRIUR3_30411, TRIUR3_30413, TRIUR3_30418, TRIUR3_30426, TRIUR3_30449, TRIUR3_30453, TRIUR3_30463, TRIUR3_30465, TRIUR3_30478, TRIUR3_30480, TRIUR3_30481, TRIUR3_30482, TRIUR3_30483, TRIUR3_30485, TRIUR3_30486, TRIUR3_30503, TRIUR3_30504,
TRIUR3_30515, TRIUR3_30518, TRIUR3_30519, TRIUR3_30521, TRIUR3_30524, TRIUR3_30531, TRIUR3_30533, TRIUR3_30535, TRIUR3_30540, TRIUR3_30541, TRIUR3_30544, TRIUR3_30555, TRIUR3_30559, TRIUR3_30565, TRIUR3_30578, TRIUR3_30580, TRIUR3_30589, TRIUR3_30590, TRIUR3_30593, TRIUR3_30606, TRIUR3_30615, TRIUR3_30618, TRIUR3_30635, TRIUR3_30639, TRIUR3_30652,
TRIUR3_30659, TRIUR3_30668, TRIUR3_30671, TRIUR3_30678, TRIUR3_30683, TRIUR3_30691, TRIUR3_30692, TRIUR3_30697, TRIUR3_30700, TRIUR3_30707, TRIUR3_30709, TRIUR3_30714, TRIUR3_30731, TRIUR3_30737, TRIUR3_30750, TRIUR3_30753, TRIUR3_30754, TRIUR3_30755, TRIUR3_30756, TRIUR3_30761, TRIUR3_30764, TRIUR3_30768, TRIUR3_30774, TRIUR3_30775, TRIUR3_30781,
TRIUR3_30787, TRIUR3_30800, TRIUR3_30801, TRIUR3_30821, TRIUR3_30824, TRIUR3_30825, TRIUR3_30835, TRIUR3_30837, TRIUR3_30843, TRIUR3_30850, TRIUR3_30856, TRIUR3_30857, TRIUR3_30861, TRIUR3_30862, TRIUR3_30864, TRIUR3_30865, TRIUR3_30867, TRIUR3_30873, TRIUR3_30876, TRIUR3_30879, TRIUR3_30884, TRIUR3_30886, TRIUR3_30890, TRIUR3_30907, TRIUR3_30908,
TRIUR3_30911, TRIUR3_30915, TRIUR3_30930, TRIUR3_30931, TRIUR3_30935, TRIUR3_30943, TRIUR3_30944, TRIUR3_30948, TRIUR3_30949, TRIUR3_30950, TRIUR3_30958, TRIUR3_30962, TRIUR3_30965, TRIUR3_30966, TRIUR3_30970, TRIUR3_30981, TRIUR3_31003, TRIUR3_31016, TRIUR3_31019, TRIUR3_31026, TRIUR3_31029, TRIUR3_31030, TRIUR3_31031, TRIUR3_31034, TRIUR3_31057,
TRIUR3_31069, TRIUR3_31080, TRIUR3_31081, TRIUR3_31084, TRIUR3_31093, TRIUR3_31094, TRIUR3_31102, TRIUR3_31107, TRIUR3_31109, TRIUR3_31118, TRIUR3_31128, TRIUR3_31131, TRIUR3_31139, TRIUR3_31141, TRIUR3_31144, TRIUR3_31180, TRIUR3_31184, TRIUR3_31196, TRIUR3_31201, TRIUR3_31202, TRIUR3_31210, TRIUR3_31213, TRIUR3_31221, TRIUR3_31232, TRIUR3_31238,
TRIUR3_31241, TRIUR3_31249, TRIUR3_31250, TRIUR3_31254, TRIUR3_31257, TRIUR3_31268, TRIUR3_31279, TRIUR3_31280, TRIUR3_31290, TRIUR3_31292, TRIUR3_31295, TRIUR3_31297, TRIUR3_31298, TRIUR3_31312, TRIUR3_31320, TRIUR3_31322, TRIUR3_31324, TRIUR3_31330, TRIUR3_31336, TRIUR3_31355, TRIUR3_31368, TRIUR3_31387, TRIUR3_31388, TRIUR3_31393, TRIUR3_31396,
TRIUR3_31397, TRIUR3_31403, TRIUR3_31406, TRIUR3_31407, TRIUR3_31415, TRIUR3_31416, TRIUR3_31417, TRIUR3_31426, TRIUR3_31431, TRIUR3_31435, TRIUR3_31441, TRIUR3_31455, TRIUR3_31458, TRIUR3_31470, TRIUR3_31480, TRIUR3_31492, TRIUR3_31500, TRIUR3_31501, TRIUR3_31503, TRIUR3_31511, TRIUR3_31523, TRIUR3_31524, TRIUR3_31526, TRIUR3_31529, TRIUR3_31535,
TRIUR3_31565, TRIUR3_31567, TRIUR3_31582, TRIUR3_31585, TRIUR3_31588, TRIUR3_31592, TRIUR3_31599, TRIUR3_31602, TRIUR3_31611, TRIUR3_31614, TRIUR3_31618, TRIUR3_31619, TRIUR3_31620, TRIUR3_31623, TRIUR3_31629, TRIUR3_31632, TRIUR3_31635, TRIUR3_31639, TRIUR3_31658, TRIUR3_31660, TRIUR3_31672, TRIUR3_31677, TRIUR3_31688, TRIUR3_31701, TRIUR3_31706,
TRIUR3_31707, TRIUR3_31717, TRIUR3_31724, TRIUR3_31726, TRIUR3_31729, TRIUR3_31734, TRIUR3_31736, TRIUR3_31747, TRIUR3_31752, TRIUR3_31764, TRIUR3_31772, TRIUR3_31774, TRIUR3_31775, TRIUR3_31780, TRIUR3_31781, TRIUR3_31783, TRIUR3_31790, TRIUR3_31796, TRIUR3_31801, TRIUR3_31802, TRIUR3_31811, TRIUR3_31814, TRIUR3_31815, TRIUR3_31824, TRIUR3_31836,
TRIUR3_31842, TRIUR3_31846, TRIUR3_31851, TRIUR3_31867, TRIUR3_31873, TRIUR3_31875, TRIUR3_31878, TRIUR3_31879, TRIUR3_31880, TRIUR3_31881, TRIUR3_31883, TRIUR3_31884, TRIUR3_31897, TRIUR3_31903, TRIUR3_31912, TRIUR3_31915, TRIUR3_31919, TRIUR3_31924, TRIUR3_31925, TRIUR3_31930, TRIUR3_31932, TRIUR3_31935, TRIUR3_31936, TRIUR3_31948, TRIUR3_31949,
TRIUR3_31964, TRIUR3_31975, TRIUR3_31981, TRIUR3_31997, TRIUR3_32007, TRIUR3_32015, TRIUR3_32016, TRIUR3_32020, TRIUR3_32024, TRIUR3_32044, TRIUR3_32051, TRIUR3_32053, TRIUR3_32056, TRIUR3_32057, TRIUR3_32074, TRIUR3_32075, TRIUR3_32076, TRIUR3_32080, TRIUR3_32092, TRIUR3_32093, TRIUR3_32094, TRIUR3_32104, TRIUR3_32108, TRIUR3_32110, TRIUR3_32111,
TRIUR3_32115, TRIUR3_32118, TRIUR3_32144, TRIUR3_32151, TRIUR3_32152, TRIUR3_32157, TRIUR3_32162, TRIUR3_32164, TRIUR3_32178, TRIUR3_32180, TRIUR3_32188, TRIUR3_32197, TRIUR3_32200, TRIUR3_32204, TRIUR3_32205, TRIUR3_32209, TRIUR3_32216, TRIUR3_32217, TRIUR3_32224, TRIUR3_32226, TRIUR3_32237, TRIUR3_32238, TRIUR3_32276, TRIUR3_32282, TRIUR3_32286,
TRIUR3_32287, TRIUR3_32290, TRIUR3_32292, TRIUR3_32293, TRIUR3_32298, TRIUR3_32321, TRIUR3_32332, TRIUR3_32338, TRIUR3_32342, TRIUR3_32347, TRIUR3_32351, TRIUR3_32354, TRIUR3_32356, TRIUR3_32374, TRIUR3_32379, TRIUR3_32381, TRIUR3_32387, TRIUR3_32391, TRIUR3_32392, TRIUR3_32393, TRIUR3_32398, TRIUR3_32400, TRIUR3_32402, TRIUR3_32403, TRIUR3_32406,
TRIUR3_32408, TRIUR3_32422, TRIUR3_32426, TRIUR3_32428, TRIUR3_32432, TRIUR3_32438, TRIUR3_32439, TRIUR3_32443, TRIUR3_32447, TRIUR3_32448, TRIUR3_32462, TRIUR3_32464, TRIUR3_32465, TRIUR3_32466, TRIUR3_32470, TRIUR3_32479, TRIUR3_32503, TRIUR3_32507, TRIUR3_32513, TRIUR3_32516, TRIUR3_32517, TRIUR3_32521, TRIUR3_32523, TRIUR3_32525, TRIUR3_32532,
TRIUR3_32533, TRIUR3_32534, TRIUR3_32538, TRIUR3_32544, TRIUR3_32549, TRIUR3_32553, TRIUR3_32561, TRIUR3_32562, TRIUR3_32563, TRIUR3_32564, TRIUR3_32567, TRIUR3_32575, TRIUR3_32595, TRIUR3_32597, TRIUR3_32610, TRIUR3_32622, TRIUR3_32624, TRIUR3_32637, TRIUR3_32639, TRIUR3_32645, TRIUR3_32649, TRIUR3_32651, TRIUR3_32654, TRIUR3_32655, TRIUR3_32657,
TRIUR3_32659, TRIUR3_32671, TRIUR3_32682, TRIUR3_32690, TRIUR3_32691, TRIUR3_32705, TRIUR3_32718, TRIUR3_32720, TRIUR3_32727, TRIUR3_32730, TRIUR3_32734, TRIUR3_32739, TRIUR3_32746, TRIUR3_32750, TRIUR3_32756, TRIUR3_32764, TRIUR3_32765, TRIUR3_32770, TRIUR3_32773, TRIUR3_32775, TRIUR3_32782, TRIUR3_32784, TRIUR3_32789, TRIUR3_32793, TRIUR3_32819,
TRIUR3_32821, TRIUR3_32827, TRIUR3_32832, TRIUR3_32845, TRIUR3_32853, TRIUR3_32862, TRIUR3_32863, TRIUR3_32864, TRIUR3_32871, TRIUR3_32877, TRIUR3_32880, TRIUR3_32883, TRIUR3_32884, TRIUR3_32886, TRIUR3_32899, TRIUR3_32909, TRIUR3_32912, TRIUR3_32917, TRIUR3_32931, TRIUR3_32941, TRIUR3_32943, TRIUR3_32951, TRIUR3_32953, TRIUR3_32957, TRIUR3_32962,
TRIUR3_32970, TRIUR3_32975, TRIUR3_32976, TRIUR3_32977, TRIUR3_32989, TRIUR3_32991, TRIUR3_32995, TRIUR3_33000, TRIUR3_33002, TRIUR3_33007, TRIUR3_33014, TRIUR3_33015, TRIUR3_33016, TRIUR3_33019, TRIUR3_33032, TRIUR3_33037, TRIUR3_33039, TRIUR3_33044, TRIUR3_33046, TRIUR3_33050, TRIUR3_33055, TRIUR3_33057, TRIUR3_33059, TRIUR3_33069, TRIUR3_33074,
TRIUR3_33085, TRIUR3_33089, TRIUR3_33091, TRIUR3_33092, TRIUR3_33093, TRIUR3_33098, TRIUR3_33101, TRIUR3_33110, TRIUR3_33111, TRIUR3_33115, TRIUR3_33117, TRIUR3_33118, TRIUR3_33119, TRIUR3_33122, TRIUR3_33123, TRIUR3_33124, TRIUR3_33127, TRIUR3_33128, TRIUR3_33129, TRIUR3_33136, TRIUR3_33142, TRIUR3_33146, TRIUR3_33148, TRIUR3_33155, TRIUR3_33163,
TRIUR3_33170, TRIUR3_33171, TRIUR3_33174, TRIUR3_33176, TRIUR3_33195, TRIUR3_33196, TRIUR3_33209, TRIUR3_33214, TRIUR3_33215, TRIUR3_33217, TRIUR3_33228, TRIUR3_33233, TRIUR3_33239, TRIUR3_33254, TRIUR3_33257, TRIUR3_33258, TRIUR3_33259, TRIUR3_33269, TRIUR3_33306, TRIUR3_33307, TRIUR3_33320, TRIUR3_33321, TRIUR3_33324, TRIUR3_33325, TRIUR3_33326,
TRIUR3_33339, TRIUR3_33340, TRIUR3_33344, TRIUR3_33350, TRIUR3_33355, TRIUR3_33363, TRIUR3_33368, TRIUR3_33370, TRIUR3_33375, TRIUR3_33376, TRIUR3_33389, TRIUR3_33398, TRIUR3_33401, TRIUR3_33404, TRIUR3_33405, TRIUR3_33413, TRIUR3_33417, TRIUR3_33419, TRIUR3_33423, TRIUR3_33434, TRIUR3_33437, TRIUR3_33440, TRIUR3_33450, TRIUR3_33456, TRIUR3_33463,
TRIUR3_33465, TRIUR3_33466, TRIUR3_33469, TRIUR3_33475, TRIUR3_33478, TRIUR3_33495, TRIUR3_33507, TRIUR3_33533, TRIUR3_33540, TRIUR3_33541, TRIUR3_33544, TRIUR3_33545, TRIUR3_33553, TRIUR3_33554, TRIUR3_33567, TRIUR3_33583, TRIUR3_33593, TRIUR3_33595, TRIUR3_33596, TRIUR3_33604, TRIUR3_33607, TRIUR3_33617, TRIUR3_33618, TRIUR3_33631, TRIUR3_33638,
TRIUR3_33658, TRIUR3_33665, TRIUR3_33669, TRIUR3_33670, TRIUR3_33692, TRIUR3_33693, TRIUR3_33698, TRIUR3_33699, TRIUR3_33702, TRIUR3_33705, TRIUR3_33716, TRIUR3_33719, TRIUR3_33727, TRIUR3_33751, TRIUR3_33768, TRIUR3_33770, TRIUR3_33776, TRIUR3_33779, TRIUR3_33785, TRIUR3_33805, TRIUR3_33807, TRIUR3_33816, TRIUR3_33818, TRIUR3_33819, TRIUR3_33823,
TRIUR3_33834, TRIUR3_33858, TRIUR3_33860, TRIUR3_33861, TRIUR3_33863, TRIUR3_33876, TRIUR3_33890, TRIUR3_33891, TRIUR3_33892, TRIUR3_33893, TRIUR3_33896, TRIUR3_33902, TRIUR3_33903, TRIUR3_33905, TRIUR3_33909, TRIUR3_33917, TRIUR3_33924, TRIUR3_33929, TRIUR3_33937, TRIUR3_33942, TRIUR3_33950, TRIUR3_33958, TRIUR3_33967, TRIUR3_33968, TRIUR3_33969,
TRIUR3_33974, TRIUR3_33993, TRIUR3_34008, TRIUR3_34009, TRIUR3_34013, TRIUR3_34021, TRIUR3_34024, TRIUR3_34029, TRIUR3_34035, TRIUR3_34049, TRIUR3_34053, TRIUR3_34064, TRIUR3_34067, TRIUR3_34086, TRIUR3_34093, TRIUR3_34095, TRIUR3_34114, TRIUR3_34116, TRIUR3_34118, TRIUR3_34122, TRIUR3_34124, TRIUR3_34128, TRIUR3_34135, TRIUR3_34141, TRIUR3_34167,
TRIUR3_34184, TRIUR3_34185, TRIUR3_34189, TRIUR3_34194, TRIUR3_34200, TRIUR3_34205, TRIUR3_34207, TRIUR3_34208, TRIUR3_34218, TRIUR3_34220, TRIUR3_34227, TRIUR3_34231, TRIUR3_34254, TRIUR3_34262, TRIUR3_34274, TRIUR3_34281, TRIUR3_34284, TRIUR3_34285, TRIUR3_34288, TRIUR3_34290, TRIUR3_34293, TRIUR3_34301, TRIUR3_34308, TRIUR3_34322, TRIUR3_34328,
TRIUR3_34333, TRIUR3_34342, TRIUR3_34344, TRIUR3_34345, TRIUR3_34349, TRIUR3_34350, TRIUR3_34351, TRIUR3_34363, TRIUR3_34373, TRIUR3_34397, TRIUR3_34412, TRIUR3_34413, TRIUR3_34427, TRIUR3_34428, TRIUR3_34433, TRIUR3_34444, TRIUR3_34447, TRIUR3_34453, TRIUR3_34455, TRIUR3_34463, TRIUR3_34475, TRIUR3_34482, TRIUR3_34508, TRIUR3_34526, TRIUR3_34535,
TRIUR3_34536, TRIUR3_34537, TRIUR3_34546, TRIUR3_34548, TRIUR3_34551, TRIUR3_34557, TRIUR3_34561, TRIUR3_34567, TRIUR3_34579, TRIUR3_34581, TRIUR3_34584, TRIUR3_34595, TRIUR3_34597, TRIUR3_34627, TRIUR3_34637, TRIUR3_34661, TRIUR3_34673, TRIUR3_34676, TRIUR3_34684, TRIUR3_34690, TRIUR3_34695, TRIUR3_34697, TRIUR3_34706, TRIUR3_34708, TRIUR3_34717,
TRIUR3_34732, TRIUR3_34734, TRIUR3_34737, TRIUR3_34741, TRIUR3_34749, TRIUR3_34750, TRIUR3_34759, TRIUR3_34764, TRIUR3_34769, TRIUR3_34772, TRIUR3_34773, TRIUR3_34779, TRIUR3_34785, TRIUR3_34788, TRIUR3_34789, TRIUR3_34796, TRIUR3_34799, TRIUR3_34804, TRIUR3_34814, TRIUR3_34816, TRIUR3_34822, TRIUR3_34828, TRIUR3_34833, TRIUR3_34848, TRIUR3_34852,
TRIUR3_34855, TRIUR3_34856, TRIUR3_34857, TRIUR3_34863, TRIUR3_34868, TRIUR3_34871, TRIUR3_34875, TRIUR3_34877, TRIUR3_34889, TRIUR3_34891, TRIUR3_34900, TRIUR3_34903, TRIUR3_34908, TRIUR3_34911, TRIUR3_34916, TRIUR3_34920, TRIUR3_34927, TRIUR3_34929, TRIUR3_34937, TRIUR3_34938, TRIUR3_34946, TRIUR3_34951, TRIUR3_34969, TRIUR3_34977, TRIUR3_34983,
TRIUR3_34984, TRIUR3_34986, TRIUR3_34997, TRIUR3_35004, TRIUR3_35007, TRIUR3_35009, TRIUR3_35010, TRIUR3_35012, TRIUR3_35013, TRIUR3_35017, TRIUR3_35018, TRIUR3_35022, TRIUR3_35023, TRIUR3_35033, TRIUR3_35034, TRIUR3_35039, TRIUR3_35042, TRIUR3_35044, TRIUR3_35060, TRIUR3_35075, TRIUR3_35078, TRIUR3_35081, TRIUR3_35095, TRIUR3_35099, TRIUR3_35101,
TRIUR3_35109, TRIUR3_35110, TRIUR3_35120, TRIUR3_35124, TRIUR3_35125, TRIUR3_35136, TRIUR3_35152, TRIUR3_35163, TRIUR3_35164, TRIUR3_35165, TRIUR3_35177, TRIUR3_35179, TRIUR3_35188, TRIUR3_35191, TRIUR3_35194, TRIUR3_35197, TRIUR3_35205, TRIUR3_35209, TRIUR3_35221, TRIUR3_35223, TRIUR3_35249, TRIUR3_35263, TRIUR3_35264, TRIUR3_35284, TRIUR3_35288,
TRIUR3_35292, TRIUR3_35322, TRIUR3_35324, TRIUR3_35342, TRIUR3_35361, TRIUR3_35365, TRIUR3_35370, TRIUR3_35380, TRIUR3_35386, TRIUR3_35398, TRIUR3_35400, TRIUR3_35401, TRIUR3_35403, TRIUR3_35407, TRIUR3_35410, TRIUR3_35414, TRIUR3_35420, TRIUR3_35423, TRIUR3_35429, TRIUR3_35430, TRIUR3_35435, TRIUR3_35436, TRIUR3_35442, TRIUR3_35447, TRIUR3_35453,
TRIUR3_35454, TRIUR3_35460, TRIUR3_35462
